Pathway: One carbon pool by folate - Neodiprion virginianus
KEGG pathway nvg00670
Organism: Neodiprion virginianus (Eukaryotes > Animals > Insects > Hymenoptera)
Genes are placed on KEGG's reference pathway by orthology. The organism may not use every step.
Only part of this genome's gene assignments is listed here.
Class: Metabolism > Metabolism of cofactors and vitamins

C1-unit interconversion, eukaryotes (module M00141, complete in this genome)
Step 1: Tetrahydrofolate <=> 5,10-Methylenetetrahydrofolate. 5,10-Methylenetetrahydrofolate + Glycine + H2O <=> Tetrahydrofolate + L-Serine (R00945, EC 2.1.2.1). Catalysed by glycine hydroxymethyltransferase: Shmt (124297323).
Step 2: 5,10-Methylenetetrahydrofolate <=> 5,10-Methenyltetrahydrofolate. 5,10-Methylenetetrahydrofolate + NADP+ <=> 5,10-Methenyltetrahydrofolate + NADPH (R01220, EC 1.5.1.5). Catalysed by methylenetetrahydrofolate dehydrogenase (NADP+) / methenyltetrahydrofolate cyclohydrolase / formyltetrahydrofolate synthetase: pug (124308547). Alternatively: 5,10-Methylenetetrahydrofolate + NAD+ <=> 5,10-Methenyltetrahydrofolate + NADH (R01218, EC 1.5.1.15). Catalysed by methylenetetrahydrofolate dehydrogenase(NAD+) / 5,10-methenyltetrahydrofolate cyclohydrolase: Nmdmc (124306886).
Step 3: 5,10-Methenyltetrahydrofolate <=> 10-Formyltetrahydrofolate. 5,10-Methenyltetrahydrofolate + H2O <=> 10-Formyltetrahydrofolate + H+ (R01655, EC 3.5.4.9). Catalysed by methylenetetrahydrofolate dehydrogenase (NADP+) / methenyltetrahydrofolate cyclohydrolase / formyltetrahydrofolate synthetase: pug; methylenetetrahydrofolate dehydrogenase(NAD+) / 5,10-methenyltetrahydrofolate cyclohydrolase: Nmdmc.
Step 4: 10-Formyltetrahydrofolate <=> Tetrahydrofolate. Tetrahydrofolate + Formate + ATP <=> ADP + Orthophosphate + 10-Formyltetrahydrofolate (R00943, EC 6.3.4.3). Catalysed by methylenetetrahydrofolate dehydrogenase (NADP+) / methenyltetrahydrofolate cyclohydrolase / formyltetrahydrofolate synthetase: pug.

Cysteine biosynthesis, homocysteine + serine => cysteine (module M00338, complete in this genome)
Step 1: L-Serine + L-Homocysteine => L-Cystathionine. L-Serine + L-Homocysteine <=> L-Cystathionine + H2O (R01290, EC 4.2.1.22). Catalysed by cystathionine beta-synthase: Cbs (124297508).
Step 2: L-Cystathionine => L-Cysteine. L-Cystathionine + H2O <=> L-Cysteine + Ammonia + 2-Oxobutanoate (R01001, EC 4.4.1.1). Catalysed by cystathionine gamma-lyase: Cth (124303527).

Further reactions
- Sarcosine => Glycine. Sarcosine + Tetrahydrofolate + Electron-transferring flavoprotein <=> Glycine + 5,10-Methylenetetrahydrofolate + Reduced electron-transferring flavoprotein (R00611, EC 1.5.8.3). Catalysed by sarcosine dehydrogenase: 124300370.
- Betaine aldehyde => Betaine. Betaine aldehyde + NAD+ + H2O <=> Betaine + NADH + 2 H+ (R02565, EC 1.2.1.8). Catalysed by aldehyde dehydrogenase family 7 member A1: Aldh7A1 (124305901).
- Betaine aldehyde => Betaine. Betaine aldehyde + NADP+ + H2O <=> Betaine + NADPH + 2 H+ (R02566, EC 1.2.1.8). Catalysed by aldehyde dehydrogenase family 7 member A1: Aldh7A1.
- L-Methionine => S-Adenosyl-L-methionine. Orthophosphate + Diphosphate + S-Adenosyl-L-methionine <=> ATP + L-Methionine + H2O (R00177, EC 2.5.1.6). Catalysed by S-adenosylmethionine synthetase: Sam-S (124300628).
- Tetrahydrofolate <=> 5,10-Methylenetetrahydrofolate. [Protein]-S8-aminomethyldihydrolipoyllysine + Tetrahydrofolate <=> Dihydrolipoylprotein + 5,10-Methylenetetrahydrofolate + Ammonia (R04125, EC 2.1.2.10). Catalysed by glycine cleavage system T protein (aminomethyltransferase): 124307664.
- 5,10-Methylenetetrahydrofolate <=> Dihydrofolate. dUMP + 5,10-Methylenetetrahydrofolate <=> Dihydrofolate + dTMP (R02101, EC 2.1.1.45). Catalysed by thymidylate synthase: Ts (124306843).
- Dihydrofolate <=> Tetrahydrofolate. Tetrahydrofolate + NAD+ <=> Dihydrofolate + NADH + H+ (R00936, EC 1.5.1.3). Catalysed by dihydrofolate reductase: Dhfr (124300167).
- Dihydrofolate <=> Tetrahydrofolate. Tetrahydrofolate + NADP+ <=> Dihydrofolate + NADPH + H+ (R00939, EC 1.5.1.3). Catalysed by dihydrofolate reductase: Dhfr.
- 5,10-Methenyltetrahydrofolate => Folinic acid. Folinic acid <=> 5,10-Methenyltetrahydrofolate + H2O (R02300, EC 2.1.2.10). Catalysed by glycine cleavage system T protein (aminomethyltransferase): 124307664.
- Folinic acid => 5,10-Methenyltetrahydrofolate. ATP + Folinic acid + H+ <=> ADP + Orthophosphate + 5,10-Methenyltetrahydrofolate (R02301, EC 6.3.3.2). Catalysed by 5-formyltetrahydrofolate cyclo-ligase: Mthfs (124297136).
- 5,10-Methenyltetrahydrofolate => Tetrahydrofolate. 5'-Phosphoribosylglycinamide + 5,10-Methenyltetrahydrofolate + H2O <=> 5'-Phosphoribosyl-N-formylglycinamide + Tetrahydrofolate (R04326, EC 2.1.2.2). Catalysed by phosphoribosylamine--glycine ligase / phosphoribosylglycinamide formyltransferase / phosphoribosylformylglycinamidine cyclo-ligase: Gart (124305194).
- 10-Formyltetrahydrofolate => Tetrahydrofolate. 10-Formyltetrahydrofolate + NADP+ + H2O <=> Tetrahydrofolate + CO2 + NADPH + H+ (R00941, EC 1.5.1.6). Catalysed by formyltetrahydrofolate dehydrogenase: 124299946.
- 10-Formyltetrahydrofolate <=> Tetrahydrofolate. 10-Formyltetrahydrofolate + 5'-Phosphoribosylglycinamide <=> Tetrahydrofolate + 5'-Phosphoribosyl-N-formylglycinamide (R04325, EC 2.1.2.2). Catalysed by phosphoribosylamine--glycine ligase / phosphoribosylglycinamide formyltransferase / phosphoribosylformylglycinamidine cyclo-ligase: Gart.
- 10-Formyltetrahydrofolate <=> Tetrahydrofolate. 10-Formyltetrahydrofolate + 1-(5'-Phosphoribosyl)-5-amino-4-imidazolecarboxamide <=> Tetrahydrofolate + 1-(5'-Phosphoribosyl)-5-formamido-4-imidazolecarboxamide (R04560, EC 2.1.2.3). Catalysed by phosphoribosylaminoimidazolecarboxamide formyltransferase / IMP cyclohydrolase: 124300198.
- Glycine + S-Adenosyl-L-methionine => Sarcosine + S-Adenosyl-L-homocysteine. S-Adenosyl-L-methionine + Glycine <=> S-Adenosyl-L-homocysteine + Sarcosine (R00367, EC 2.1.1.20). Catalysed by glycine N-methyltransferase: Gnmt (124307106).
- L-Homocysteine => L-Methionine. S-Methyl-L-methionine + L-Homocysteine <=> 2 L-Methionine (R11063, EC 2.1.1.10). Catalysed by homocysteine S-methyltransferase: 124308053.
- Folate => Tetrahydrofolate. Tetrahydrofolate + 2 NAD+ <=> Folate + 2 NADH + 2 H+ (R00937, EC 1.5.1.3). Catalysed by dihydrofolate reductase: Dhfr.
- Folate => Tetrahydrofolate. Tetrahydrofolate + 2 NADP+ <=> Folate + 2 NADPH + 2 H+ (R00940, EC 1.5.1.3). Catalysed by dihydrofolate reductase: Dhfr.
- Folate <=> Dihydrofolate. Dihydrofolate + NAD+ <=> Folate + NADH + H+ (R02235, EC 1.5.1.3). Catalysed by dihydrofolate reductase: Dhfr.
- Folate <=> Dihydrofolate. Dihydrofolate + NADP+ <=> Folate + NADPH + H+ (R02236, EC 1.5.1.3). Catalysed by dihydrofolate reductase: Dhfr.

Other genes on the map
- 124303968: glycine cleavage system P protein (glycine dehydrogenase) [K00281; EC 1.4.4.2]
- 124304018: dihydrolipoyl dehydrogenase [K00382; EC 1.8.1.4]
- ppl (124298673): glycine cleavage system H protein [K02437]

Modules complete in this genome
- C1-unit interconversion, eukaryotes (M00141)
- Cysteine biosynthesis, homocysteine + serine => cysteine (M00338)
- Glycine cleavage system (M00621)
